# Protein modification > lipidation > glycophosphatidylinositol (GPI) anchor addition > GPI transamidase complex

Organism: Musa acuminata
Source: MapMan bin assignment (PLAZA 5.0)

Protein modification > lipidation > glycophosphatidylinositol (GPI) anchor addition > GPI transamidase complex > component PIG-K (1):
Ma11_g14320

Protein modification > lipidation > glycophosphatidylinositol (GPI) anchor addition > GPI transamidase complex > component PIG-S (1):
Ma11_g08340

Protein modification > lipidation > glycophosphatidylinositol (GPI) anchor addition > GPI transamidase complex > component PIG-T (1):
Ma06_g08210

Protein modification > lipidation > glycophosphatidylinositol (GPI) anchor addition > GPI transamidase complex > component PIG-U (1):
Ma02_g20070

Protein modification > lipidation > glycophosphatidylinositol (GPI) anchor addition > GPI transamidase complex > component GAA1 (1):
Ma10_g12800

Identifier: 18.3.4.2
Parent bin: Protein modification > lipidation > glycophosphatidylinositol (GPI) anchor addition
Child terms with annotated genes: Protein modification > lipidation > glycophosphatidylinositol (GPI) anchor addition > GPI transamidase complex > component PIG-K (1); Protein modification > lipidation > glycophosphatidylinositol (GPI) anchor addition > GPI transamidase complex > component PIG-S (1); Protein modification > lipidation > glycophosphatidylinositol (GPI) anchor addition > GPI transamidase complex > component PIG-T (1); Protein modification > lipidation > glycophosphatidylinositol (GPI) anchor addition > GPI transamidase complex > component PIG-U (1); Protein modification > lipidation > glycophosphatidylinositol (GPI) anchor addition > GPI transamidase complex > component GAA1 (1)
